Organism: Triticum turgidum
Source: MapMan bin assignment (PLAZA 5.0)

Genes assigned to this bin (2):
- TRITD6Av1G171180
- TRITD6Bv1G158120

MapMan bin: RNA processing > organelle machinery > pre-mRNA splicing > plastidial RNA splicing > splicing factor (OTP51)
Identifier: 16.11.4.1.4
Parent bin: RNA processing > organelle machinery > pre-mRNA splicing > plastidial RNA splicing
